Pathway: ABC transporters - Mahella australiensis
KEGG pathway mas02010
Organism: Mahella australiensis (Prokaryotes > Bacteria > Clostridia > Mahella)
Projected from a reference pathway through KEGG orthologs, so not all of it need apply to this organism.
Class: Environmental Information Processing > Membrane transport

## Interactions and regulation (reference wiring, genes placed by orthology)
- Orthophosphate is linked to the complex of Mahau_0745 [pstB] + Mahau_1970 [pstA] + Mahau_1971 [pstC] + Mahau_1973 [pstS] (relation type not given).
- Sodium cation is linked to the complex of Mahau_2193 [natA] + Mahau_2194 [natB] (relation type not given).
- L-Arginine/L-Lysine/L-Histidine is linked to the complex of Mahau_2723 [artP] + Mahau_2722 [artQ] + Mahau_2721 [artR] (relation type not given).
- Maltose/Maltodextrin is linked to Mahau_0655 [msmX] (relation type not given).
- Betaine/Choline/L-Proline is linked to the complex of Mahau_2187 [opuA] + Mahau_2186 [opuBD] + Mahau_2184 [opuC]/Mahau_2185 [opuC] (relation type not given).
- Galactose oligosaccharide/Cyclomaltodextrin/Maltodextrin is linked to Mahau_0655 [msmX] (relation type not given).
- L-Valine/L-Leucine/L-Isoleucine is linked to the complex of Mahau_0490 [livF] + Mahau_0491 [livG] + Mahau_0492 [livM] + Mahau_0493 [livH] + Mahau_0494 [livK] (relation type not given).
- Bacitracin is linked to the complex of Mahau_0173 [braD] + Mahau_0172 [braE] (relation type not given).
- Melibiose/Raffinose/Isomaltotriose is linked to the complex of Mahau_0655 [msmX] + Mahau_2599 [msmG] group (Mahau_2599 [msmG], Mahau_2588 [msmG], Mahau_1069 [msmG], Mahau_0188 [msmG], Mahau_2613 [msmG]) + Mahau_2600 [msmF] group (Mahau_2600 [msmF], Mahau_0187 [msmF], Mahau_1068 [msmF], Mahau_2589 [msmF], Mahau_2104 [msmF], Mahau_2614 [msmF], Mahau_2015 [msmF]) + Mahau_2601 [msmE] group (Mahau_2601 [msmE], Mahau_1067 [msmE], Mahau_2590 [msmE], Mahau_0186 [msmE], Mahau_2615 [msmE]) (relation type not given).
- Mannitol/D-Sorbitol is linked to Mahau_0655 [msmX] (relation type not given).
- Sucrose/Maltose/alpha,alpha-Trehalose is linked to Mahau_0655 [msmX] (relation type not given).
- Aldotetraouronic acid is linked to the complex of Mahau_1682 [lplC] group (Mahau_1682 [lplC], Mahau_2376 [lplC], Mahau_2092 [lplC], Mahau_0125 [lplC], Mahau_1325 [lplC], Mahau_0128 [lplC], Mahau_0140 [lplC], Mahau_0723 [lplC], Mahau_1332 [lplC], Mahau_2224 [lplC], Mahau_2573 [lplC], Mahau_2673 [lplC], Mahau_2765 [lplC], Mahau_2942 [lplC], Mahau_0482 [lplC], Mahau_0198 [lplC], Mahau_2108 [lplC], Mahau_2667 [lplC], Mahau_2692 [lplC], Mahau_2292 [lplC], Mahau_1291 [lplC], Mahau_1806 [lplC], Mahau_0180 [lplC], Mahau_1773 [lplC], Mahau_2971 [lplC], Mahau_2748 [lplC], Mahau_1827 [lplC], Mahau_1964 [lplC]) + Mahau_1324 [lplB] group (Mahau_1324 [lplB], Mahau_0127 [lplB], Mahau_0139 [lplB], Mahau_1290 [lplB], Mahau_1331 [lplB], Mahau_1683 [lplB], Mahau_1828 [lplB], Mahau_1965 [lplB], Mahau_2225 [lplB], Mahau_2574 [lplB], Mahau_2668 [lplB], Mahau_2674 [lplB], Mahau_2943 [lplB], Mahau_2093 [lplB], Mahau_0124 [lplB], Mahau_0481 [lplB], Mahau_0722 [lplB], Mahau_0197 [lplB], Mahau_2693 [lplB], Mahau_2109 [lplB], Mahau_2293 [lplB], Mahau_2377 [lplB], Mahau_1807 [lplB], Mahau_2766 [lplB], Mahau_0179 [lplB], Mahau_1358 [lplB], Mahau_1774 [lplB], Mahau_2972 [lplB], Mahau_2749 [lplB]) + Mahau_0138 [lplA] group (Mahau_0138 [lplA], Mahau_0483 [lplA], Mahau_0724 [lplA], Mahau_1333 [lplA], Mahau_1775 [lplA], Mahau_2226 [lplA], Mahau_2675 [lplA], Mahau_2767 [lplA], Mahau_2941 [lplA], Mahau_0452 [lplA], Mahau_0126 [lplA], Mahau_1326 [lplA], Mahau_2094 [lplA], Mahau_0196 [lplA], Mahau_2107 [lplA], Mahau_1684 [lplA], Mahau_1808 [lplA], Mahau_2572 [lplA], Mahau_2669 [lplA], Mahau_2691 [lplA], Mahau_2291 [lplA], Mahau_2378 [lplA], Mahau_1289 [lplA], Mahau_0178 [lplA], Mahau_0129 [lplA], Mahau_2970 [lplA], Mahau_2747 [lplA], Mahau_1826 [lplA], Mahau_1963 [lplA]) (relation type not given).
- Oligopeptide is linked to the complex of Mahau_1527 [oppF] + Mahau_1526 [oppD] + Mahau_1525 [oppC] + Mahau_1524 [oppB] + Mahau_1523 [oppA] (relation type not given).
- alpha,alpha-Trehalose/Maltose is linked to the complex of Mahau_1187 [thuG] + Mahau_1186 [thuF] + Mahau_1185 [thuE] (relation type not given).
- Cellobiose is linked to the complex of Mahau_0655 [msmX] + Mahau_2028 [cebG]/Mahau_1120 [cebG] + Mahau_1119 [cebF]/Mahau_2029 [cebF] + Mahau_1118 [cebE]/Mahau_2027 [cebE] (relation type not given).
- alpha-1,5-L-Arabinobiose/alpha-1,5-L-Arabinotriose/alpha-1,5-L-Arabinotetraose is linked to Mahau_0655 [msmX] (relation type not given).
- Chitobiose is linked to Mahau_0655 [msmX] (relation type not given).
- D-Glucose/D-Mannose is linked to Mahau_0655 [msmX] (relation type not given).
- Zinc cation is linked to the complex of Mahau_1937 [znuC] + Mahau_1936 [znuB] + Mahau_1938 [znuA] (relation type not given).
- D-Xylose is linked to the complex of Mahau_2368 [xylG] + Mahau_2367 [xylH] + Mahau_2366 [xylF]/Mahau_2369 [xylF]/Mahau_2370 [xylF] (relation type not given).
- AI-2/D-Ribose/D-Xylose is linked to the complex of Mahau_2733 [rbsA] group (Mahau_2733 [rbsA], Mahau_0117 [rbsA], Mahau_0119 [rbsA], Mahau_2732 [rbsA]) + Mahau_2731 [rbsC]/Mahau_0120 [rbsC] + Mahau_2730 [rbsB]/Mahau_0121 [rbsB] (relation type not given).
- Cobalt ion is linked to the complex of Mahau_1228 [cbiQ] + Mahau_1227 [cbiM]/Mahau_1943 [cbiM] + Mahau_1229 [cbiO] + Mahau_1942 [cbiN] (relation type not given).
- Nickel is linked to the complex of Mahau_1228 [cbiQ] + Mahau_1227 [cbiM]/Mahau_1943 [cbiM] + Mahau_1229 [cbiO] (relation type not given).
- Biotin is linked to Mahau_1759 [bioY] (relation type not given).
- Biotin is linked to the complex of Mahau_2123 [ecfT] + Mahau_2125 [ecfA1] + Mahau_1759 [bioY] + Mahau_2124 [ecfA2] (relation type not given).

## Genes
- Mahau_2184: Substrate-binding region of ABC-type glycine betaine transport system [K05845]
- Mahau_2185: Substrate-binding region of ABC-type glycine betaine transport system [K05845]
- Mahau_2186: binding-protein-dependent transport systems inner membrane component [K05846]
- Mahau_2187: glycine betaine/L-proline ABC transporter, ATPase subunit [K05847; EC 7.6.2.9]
- Mahau_0655: carbohydrate ABC transporter ATP-binding protein, CUT1 family [K10112; EC 7.5.2.-]
- Mahau_2601: extracellular solute-binding protein family 1 [K10117]
- Mahau_1067: carbohydrate ABC transporter substrate-binding protein, CUT1 family [K10117]
- Mahau_2590: extracellular solute-binding protein family 1 [K10117]
- Mahau_0186: extracellular solute-binding protein family 1 [K10117]
- Mahau_2615: extracellular solute-binding protein family 1 [K10117]
- Mahau_2600: carbohydrate ABC transporter membrane protein 1, CUT1 family [K10118]
- Mahau_0187: binding-protein-dependent transport systems inner membrane component [K10118]
- Mahau_1068: carbohydrate ABC transporter membrane protein 1, CUT1 family [K10118]
- Mahau_2589: binding-protein-dependent transport systems inner membrane component [K10118]
- Mahau_2104: binding-protein-dependent transport systems inner membrane component [K10118]
- Mahau_2614: carbohydrate ABC transporter membrane protein 1, CUT1 family [K10118]
- Mahau_2015: binding-protein-dependent transport systems inner membrane component [K10118]
- Mahau_2599: carbohydrate ABC transporter membrane protein 2, CUT1 family [K10119]
- Mahau_2588: binding-protein-dependent transport systems inner membrane component [K10119]
- Mahau_1069: binding-protein-dependent transport systems inner membrane component [K10119]
- Mahau_0188: binding-protein-dependent transport systems inner membrane component [K10119]
- Mahau_2613: carbohydrate ABC transporter membrane protein 2, CUT1 family [K10119]
- Mahau_0138: extracellular solute-binding protein family 1 [K17318]
- Mahau_0483: extracellular solute-binding protein family 1 [K17318]
- Mahau_0724: extracellular solute-binding protein family 1 [K17318]
- Mahau_1333: extracellular solute-binding protein family 1 [K17318]
- Mahau_1775: extracellular solute-binding protein family 1 [K17318]
- Mahau_2226: extracellular solute-binding protein family 1 [K17318]
- Mahau_2675: extracellular solute-binding protein family 1 [K17318]
- Mahau_2767: extracellular solute-binding protein family 1 [K17318]
- Mahau_2941: carbohydrate ABC transporter substrate-binding protein, CUT1 family [K17318]
- Mahau_0452: extracellular solute-binding protein family 1 [K17318]
- Mahau_0126: carbohydrate ABC transporter substrate-binding protein, CUT1 family [K17318]
- Mahau_1326: extracellular solute-binding protein family 1 [K17318]
- Mahau_2094: extracellular solute-binding protein family 1 [K17318]
- Mahau_0196: extracellular solute-binding protein family 1 [K17318]
- Mahau_2107: extracellular solute-binding protein family 1 [K17318]
- Mahau_1684: extracellular solute-binding protein family 1 [K17318]
- Mahau_1808: extracellular solute-binding protein family 1 [K17318]
- Mahau_2572: extracellular solute-binding protein family 1 [K17318]
- Mahau_2669: extracellular solute-binding protein family 1 [K17318]
- Mahau_2691: hypothetical protein [K17318]
- Mahau_2291: extracellular solute-binding protein family 1 [K17318]
- Mahau_2378: extracellular solute-binding protein family 1 [K17318]
- Mahau_1289: extracellular solute-binding protein family 1 [K17318]
- Mahau_0178: extracellular solute-binding protein family 1 [K17318]
- Mahau_0129: extracellular solute-binding protein family 1 [K17318]
- Mahau_2970: extracellular solute-binding protein family 1 [K17318]
- Mahau_2747: extracellular solute-binding protein family 1 [K17318]
- Mahau_1826: extracellular solute-binding protein family 1 [K17318]
- Mahau_1963: extracellular solute-binding protein family 1 [K17318]
- Mahau_1324: carbohydrate ABC transporter membrane protein 1, CUT1 family [K17319]
- Mahau_0127: carbohydrate ABC transporter membrane protein 1, CUT1 family [K17319]
- Mahau_0139: carbohydrate ABC transporter membrane protein 1, CUT1 family [K17319]
- Mahau_1290: carbohydrate ABC transporter membrane protein 1, CUT1 family [K17319]
- Mahau_1331: carbohydrate ABC transporter membrane protein 1, CUT1 family [K17319]
- Mahau_1683: carbohydrate ABC transporter membrane protein 1, CUT1 family [K17319]
- Mahau_1828: carbohydrate ABC transporter membrane protein 1, CUT1 family [K17319]
- Mahau_1965: carbohydrate ABC transporter membrane protein 1, CUT1 family [K17319]
- Mahau_2225: binding-protein-dependent transport systems inner membrane component [K17319]
- Mahau_2574: carbohydrate ABC transporter membrane protein 1, CUT1 family [K17319]
- Mahau_2668: binding-protein-dependent transport systems inner membrane component [K17319]
- Mahau_2674: carbohydrate ABC transporter membrane protein 1, CUT1 family [K17319]
- Mahau_2943: carbohydrate ABC transporter membrane protein 1, CUT1 family [K17319]
- Mahau_2093: carbohydrate ABC transporter membrane protein 1, CUT1 family [K17319]
- Mahau_0124: carbohydrate ABC transporter membrane protein 1, CUT1 family [K17319]
- Mahau_0481: carbohydrate ABC transporter membrane protein 1, CUT1 family [K17319]
- Mahau_0722: carbohydrate ABC transporter membrane protein 1, CUT1 family [K17319]
- Mahau_0197: carbohydrate ABC transporter membrane protein 1, CUT1 family [K17319]
- Mahau_2693: binding-protein-dependent transport systems inner membrane component [K17319]
- Mahau_2109: binding-protein-dependent transport systems inner membrane component [K17319]
- Mahau_2293: carbohydrate ABC transporter membrane protein 1, CUT1 family [K17319]
- Mahau_2377: binding-protein-dependent transport systems inner membrane component [K17319]
- Mahau_1807: binding-protein-dependent transport systems inner membrane component [K17319]
- Mahau_2766: binding-protein-dependent transport systems inner membrane component [K17319]
- Mahau_0179: binding-protein-dependent transport systems inner membrane component [K17319]
- Mahau_1358: hypothetical protein [K17319]
- Mahau_1774: binding-protein-dependent transport systems inner membrane component [K17319]
- Mahau_2972: binding-protein-dependent transport systems inner membrane component [K17319]
- Mahau_2749: carbohydrate ABC transporter membrane protein 1, CUT1 family [K17319]
- Mahau_1682: binding-protein-dependent transport systems inner membrane component [K17320]
- Mahau_2376: binding-protein-dependent transport systems inner membrane component [K17320]
- Mahau_2092: carbohydrate ABC transporter membrane protein 2, CUT1 family [K17320]
- Mahau_0125: carbohydrate ABC transporter membrane protein 2, CUT1 family [K17320]
- Mahau_1325: carbohydrate ABC transporter membrane protein 2, CUT1 family [K17320]
- Mahau_0128: carbohydrate ABC transporter membrane protein 2, CUT1 family [K17320]
- Mahau_0140: binding-protein-dependent transport systems inner membrane component [K17320]
- Mahau_0723: binding-protein-dependent transport systems inner membrane component [K17320]
- Mahau_1332: binding-protein-dependent transport systems inner membrane component [K17320]
- Mahau_2224: binding-protein-dependent transport systems inner membrane component [K17320]
- Mahau_2573: carbohydrate ABC transporter membrane protein 2, CUT1 family [K17320]
- Mahau_2673: binding-protein-dependent transport systems inner membrane component [K17320]
- Mahau_2765: binding-protein-dependent transport systems inner membrane component [K17320]
- Mahau_2942: carbohydrate ABC transporter membrane protein 2, CUT1 family [K17320]
- Mahau_0482: binding-protein-dependent transport systems inner membrane component [K17320]
- Mahau_0198: carbohydrate ABC transporter membrane protein 2, CUT1 family [K17320]
- Mahau_2108: binding-protein-dependent transport systems inner membrane component [K17320]
- Mahau_2667: binding-protein-dependent transport systems inner membrane component [K17320]
- Mahau_2692: binding-protein-dependent transport systems inner membrane component [K17320]
- Mahau_2292: carbohydrate ABC transporter membrane protein 2, CUT1 family [K17320]
- Mahau_1291: binding-protein-dependent transport systems inner membrane component [K17320]
- Mahau_1806: binding-protein-dependent transport systems inner membrane component [K17320]
- Mahau_0180: binding-protein-dependent transport systems inner membrane component [K17320]
- Mahau_1773: binding-protein-dependent transport systems inner membrane component [K17320]
- Mahau_2971: binding-protein-dependent transport systems inner membrane component [K17320]
- Mahau_2748: binding-protein-dependent transport systems inner membrane component [K17320]
- Mahau_1827: carbohydrate ABC transporter membrane protein 2, CUT1 family [K17320]
- Mahau_1964: carbohydrate ABC transporter membrane protein 2, CUT1 family [K17320]
- Mahau_1185: carbohydrate ABC transporter substrate-binding protein, CUT1 family [K10236]
- Mahau_1186: carbohydrate ABC transporter membrane protein 1, CUT1 family [K10237]
- Mahau_1187: carbohydrate ABC transporter membrane protein 2, CUT1 family [K10238]
- Mahau_1118: hypothetical protein [K10240]
- Mahau_2027: extracellular solute-binding protein family 1 [K10240]
- Mahau_1119: carbohydrate ABC transporter membrane protein 1, CUT1 family [K10241]
- Mahau_2029: binding-protein-dependent transport systems inner membrane component [K10241]
- Mahau_2028: binding-protein-dependent transport systems inner membrane component [K10242]
- Mahau_1120: carbohydrate ABC transporter membrane protein 2, CUT1 family [K10242]
- Mahau_2730: monosaccharide ABC transporter substrate-binding protein, CUT2 family [K10439]
- Mahau_0121: monosaccharide ABC transporter substrate-binding protein, CUT2 family [K10439]
- Mahau_2731: monosaccharide ABC transporter membrane protein, CUT2 family [K10440]
- Mahau_0120: monosaccharide ABC transporter membrane protein, CUT2 family [K10440]
- Mahau_2733: ABC-type sugar transport system ATPase component-like protein [K10441; EC 7.5.2.7]
- Mahau_0117: ABC transporter related protein [K10441; EC 7.5.2.7]
- Mahau_0119: ABC transporter related protein [K10441; EC 7.5.2.7]
- Mahau_2732: monosaccharide ABC transporter ATP-binding protein, CUT2 family [K10441; EC 7.5.2.7]
- Mahau_2366: xylose-binding protein [K10543]
- Mahau_2369: xylose-binding protein [K10543]
- Mahau_2370: xylose-binding protein [K10543]
- Mahau_2367: xylose ABC transporter membrane protein [K10544]
- Mahau_2368: xylose ABC transporter ATP-binding protein [K10545; EC 7.5.2.10]
- Mahau_1973: phosphate ABC transporter substrate-binding protein, PhoT family [K02040]
- Mahau_1971: phosphate ABC transporter membrane protein 1, PhoT family [K02037]
- Mahau_1970: phosphate ABC transporter membrane protein 2, PhoT family [K02038]
- Mahau_0745: phosphate ABC transporter ATP-binding protein, PhoT family [K02036; EC 7.3.2.1]
- Mahau_2723: extracellular solute-binding protein family 3 [K23059]
- Mahau_2722: amino acid ABC transporter membrane protein, PAAT family [K17077]
- Mahau_2721: amino acid ABC transporter ATP-binding protein, PAAT family [K23060; EC 7.4.2.1]
- Mahau_0494: amino acid/amide ABC transporter substrate-binding protein, HAAT family [K01999]
- Mahau_0493: amino acid/amide ABC transporter membrane protein 1, HAAT family [K01997]
- Mahau_0492: amino acid/amide ABC transporter membrane protein 2, HAAT family [K01998]
- Mahau_0491: amino acid/amide ABC transporter ATP-binding protein 1, HAAT family [K01995]
- Mahau_0490: amino acid/amide ABC transporter ATP-binding protein 2, HAAT family [K01996]
- Mahau_1523: extracellular solute-binding protein family 5 [K15580]
- Mahau_1524: binding-protein-dependent transport systems inner membrane component [K15581]
- Mahau_1525: binding-protein-dependent transport systems inner membrane component [K15582]
- Mahau_1526: oligopeptide/dipeptide ABC transporter, ATPase subunit [K15583]
- Mahau_1527: oligopeptide/dipeptide ABC transporter, ATPase subunit [K10823]
- Mahau_1938: periplasmic solute binding protein [K09815]
- Mahau_1936: ABC-3 protein [K09816]
- Mahau_1937: ABC transporter related protein [K09817; EC 7.2.2.20]
- Mahau_1942: cobalamin (vitamin B12) biosynthesis CbiM protein [K02009]
- Mahau_1227: cobalamin (vitamin B12) biosynthesis CbiM protein [K02007]
- Mahau_1943: cobalamin (vitamin B12) biosynthesis CbiM protein [K02007]
- Mahau_1228: cobalt transport protein [K02008]
- Mahau_1229: ABC transporter related protein [K02006]
- Mahau_1759: BioY protein [K03523]
- Mahau_2123: cobalt transport protein [K16785]
- Mahau_2125: ABC transporter related protein [K16786; EC 7.-.-.-]
- Mahau_2124: ABC transporter related protein [K16787; EC 7.-.-.-]
- Mahau_2194: ABC-2 type transporter [K09696]
- Mahau_2193: ABC transporter related protein [K09697; EC 7.2.2.4]
- Mahau_0172: protein of unknown function DUF214 [K19084]
- Mahau_0173: ABC transporter related protein [K19083]
- Mahau_0658: protein of unknown function DUF214 [K09811]
- Mahau_0657: cell division ATP-binding protein FtsE [K09812]
- Mahau_0309: ABC transporter related protein [K18889]
- Mahau_0231: ABC transporter related protein [K18889]
- Mahau_0308: ABC transporter related protein [K18890]
- Mahau_0232: ABC transporter related protein [K18890]
- Mahau_0969: ABC transporter related protein [K18887]
- Mahau_2190: ABC transporter related protein [K18887]
- Mahau_0968: ABC transporter related protein [K18888]
- Mahau_2191: ABC transporter related protein [K18888]
- Mahau_0696: ABC transporter related protein [K18231]
